Pathway: Nicotinate and nicotinamide metabolism - Mycobacterium spongiae
KEGG pathway mspg00760
Organism: Mycobacterium spongiae (Prokaryotes > Bacteria > Actinomycetota > Mycobacterium)
Projected from a reference pathway through KEGG orthologs, so not all of it need apply to this organism.
Class: Metabolism > Metabolism of cofactors and vitamins

NAD biosynthesis, aspartate => quinolinate => NAD (module M00115, complete in this genome):
1. L-Aspartate => Iminoaspartate. L-Aspartate + Oxygen <=> Iminoaspartate + Hydrogen peroxide (R00481, EC 1.4.3.16). Catalysed by L-aspartate oxidase: F6B93_09985.
2. Iminoaspartate => Quinolinate. Quinolinate + 2 H2O + Orthophosphate <=> Iminoaspartate + Glycerone phosphate (R04292, EC 2.5.1.72). Catalysed by quinolinate synthase: nadA (F6B93_09980).
3. Quinolinate => Nicotinate D-ribonucleotide. Nicotinate D-ribonucleotide + Diphosphate + CO2 <=> Quinolinate + 5-Phospho-alpha-D-ribose 1-diphosphate (R03348, EC 2.4.2.19). Catalysed by nicotinate-nucleotide pyrophosphorylase (carboxylating): F6B93_09990.
4. Nicotinate D-ribonucleotide <=> Deamino-NAD+. ATP + Nicotinate D-ribonucleotide <=> Diphosphate + Deamino-NAD+ (R03005, EC 2.7.7.18). Catalysed by nicotinate-nucleotide adenylyltransferase: F6B93_15235.
5. Deamino-NAD+ => NAD+. ATP + Deamino-NAD+ + L-Glutamine + H2O <=> AMP + Diphosphate + NAD+ + L-Glutamate (R00257, EC 6.3.5.1). Catalysed by NAD+ synthase (glutamine-hydrolysing): F6B93_15330.

Further reactions:
Maleic acid <=> Fumarate (R01087, EC 5.2.1.1). Catalysed by maleate isomerase: F6B93_01350.
Succinate semialdehyde => Succinate. Succinate semialdehyde + NAD+ + H2O <=> Succinate + NADH + H+ (R00713, EC 1.2.1.16). Catalysed by succinate-semialdehyde dehydrogenase / glutarate-semialdehyde dehydrogenase: F6B93_01865, F6B93_10710.
Succinate semialdehyde => Succinate. Succinate semialdehyde + NADP+ + H2O <=> Succinate + NADPH + H+ (R00714, EC 1.2.1.16, 1.2.1.79). Catalysed by succinate-semialdehyde dehydrogenase / glutarate-semialdehyde dehydrogenase: F6B93_01865, F6B93_10710.
Nicotinate D-ribonucleotide <=> Nicotinate. Nicotinate D-ribonucleotide + Diphosphate + ADP + Orthophosphate <=> Nicotinate + 5-Phospho-alpha-D-ribose 1-diphosphate + ATP + H2O + H+ (R01724, EC 6.3.4.21). Catalysed by nicotinate phosphoribosyltransferase: F6B93_16255.
Nicotinate D-ribonucleoside <=> Nicotinate. Nicotinate D-ribonucleoside + Orthophosphate <=> Nicotinate + alpha-D-Ribose 1-phosphate + H+ (R02295, EC 2.4.2.1). Catalysed by purine-nucleoside phosphorylase: F6B93_05250.
Deamino-NAD+ => Nicotinate D-ribonucleotide. Deamino-NAD+ + H2O <=> AMP + Nicotinate D-ribonucleotide (R03004, EC 3.6.1.22, 3.6.1.9). Catalysed by NAD+ diphosphatase: nudC (F6B93_05835); nucleoside triphosphate diphosphatase: F6B93_17755.
Nicotinamide => Nicotinate. Nicotinamide + H2O <=> Nicotinate + Ammonia (R01268, EC 3.5.1.19). Catalysed by nicotinamidase/pyrazinamidase: pncA (F6B93_12890).
NAD+ => Nicotinamide D-ribonucleotide. NAD+ + H2O <=> AMP + Nicotinamide D-ribonucleotide (R00103, EC 3.6.1.22, 3.6.1.9). Catalysed by NAD+ diphosphatase: nudC; nucleoside triphosphate diphosphatase: F6B93_17755.
Nicotinamide D-ribonucleotide <=> NAD+. ATP + Nicotinamide D-ribonucleotide <=> Diphosphate + NAD+ (R00137, EC 2.7.7.18). Catalysed by nicotinate-nucleotide adenylyltransferase: F6B93_15235.
NAD+ => NADP+. ATP + NAD+ <=> ADP + NADP+ (R00104, EC 2.7.1.23). Catalysed by NAD+ kinase: F6B93_10460.
NAD+ <=> NADP+. NADPH + NAD+ <=> NADP+ + NADH (R00112, EC 1.6.1.1). Catalysed by NAD(P) transhydrogenase: F6B93_08105.
NAD+ => Nicotinamide. NAD+ + Histone N6-acetyl-L-lysine + H2O <=> Nicotinamide + Histone-L-lysine + O-Acetyl-ADP-ribose + H+ (R10633, EC 2.3.1.286). Catalysed by NAD-dependent protein deacetylase/lipoamidase: F6B93_17195.
NAD+ => Nicotinamide. NAD+ + Protein N6-acetyl-L-lysine + H2O <=> Nicotinamide + Protein lysine + O-Acetyl-ADP-ribose + H+ (R10634, EC 2.3.1.286). Catalysed by NAD-dependent protein deacetylase/lipoamidase: F6B93_17195.
NAD+ <=> NADP+. NADPH + NAD+ + H+ <=> NADP+ + NADH + H+ (R13176, EC 7.1.1.1). Catalysed by proton-translocating NAD(P)+ transhydrogenase subunit alpha: F6B93_01395, F6B93_01400; proton-translocating NAD(P)+ transhydrogenase subunit beta: F6B93_01405.
Nicotinamide-beta-riboside <=> Nicotinamide. Nicotinamide-beta-riboside + Orthophosphate <=> Nicotinamide + alpha-D-Ribose 1-phosphate (R02294, EC 2.4.2.1). Catalysed by purine-nucleoside phosphorylase: F6B93_05250.

Modules complete in this genome:
NAD biosynthesis, aspartate => quinolinate => NAD (M00115)
